Entner-Doudoroff pathway in Propioniciclava coleopterorum HDW11

Genome GCF_011393335.1 (Actinomycetota); 1 of 1 orthologous groups present.

- Eda, 2-keto-3-deoxy-6-phosphogluconate aldolase (COG0800; EC 4.1.2.14): G7070_RS00670 (WP_166231019.1, 212 aa), G7070_RS04170 (WP_206079939.1, 208 aa), G7070_RS10660 (WP_166233723.1, 206 aa)
